# Pantothenate and CoA biosynthesis - Sulfobacillus acidophilus TPY
KEGG pathway say00770
Organism: Sulfobacillus acidophilus TPY (Prokaryotes > Bacteria > Clostridia > Sulfobacillus)
The steps and any description are KEGG's general ones. This genome's genes are matched to them by orthology.
Class: Metabolism > Metabolism of cofactors and vitamins

## Pantothenate biosynthesis, valine/L-aspartate => pantothenate (module M00119, complete in this genome)
1) L-Valine <=> 3-Methyl-2-oxobutanoic acid. L-Valine + 2-Oxoglutarate <=> 3-Methyl-2-oxobutanoic acid + L-Glutamate (R01214, EC 2.6.1.42). Catalysed by branched-chain amino acid aminotransferase: ilvE (TPY_0491), ilvE (TPY_0678), ilvE (TPY_3250).
2) 3-Methyl-2-oxobutanoic acid => 2-Dehydropantoate. 5,10-Methylenetetrahydrofolate + 3-Methyl-2-oxobutanoic acid + H2O <=> Tetrahydrofolate + 2-Dehydropantoate (R01226, EC 2.1.2.11). Catalysed by 3-methyl-2-oxobutanoate hydroxymethyltransferase: panB (TPY_2616).
3) 2-Dehydropantoate <=> (R)-Pantoate. (R)-Pantoate + NADP+ <=> 2-Dehydropantoate + NADPH + H+ (R02472, EC 1.1.1.169). Catalysed by 2-dehydropantoate 2-reductase: panE (TPY_2617).
4) New starting compound: L-Aspartate => beta-Alanine. L-Aspartate <=> beta-Alanine + CO2 (R00489, EC 4.1.1.11). Catalysed by aspartate 1-decarboxylase: panD (TPY_0945), panD (TPY_1671), panD (TPY_2417).
5) (R)-Pantoate + beta-Alanine => Pantothenate. ATP + (R)-Pantoate + beta-Alanine <=> AMP + Diphosphate + Pantothenate (R02473, EC 6.3.2.1). Catalysed by pantoate--beta-alanine ligase: panC (TPY_1564).

## Coenzyme A biosynthesis, pantothenate => CoA (module M00120, complete in this genome)
1) Pantothenate => D-4'-Phosphopantothenate. ATP + Pantothenate <=> ADP + D-4'-Phosphopantothenate (R03018, EC 2.7.1.33). Catalysed by type III pantothenate kinase: coaX (TPY_0235).
2) D-4'-Phosphopantothenate => (R)-4'-Phosphopantothenoyl-L-cysteine. CTP + D-4'-Phosphopantothenate + L-Cysteine <=> CMP + Diphosphate + (R)-4'-Phosphopantothenoyl-L-cysteine (R04231, EC 6.3.2.5). Catalysed by phosphopantothenoylcysteine decarboxylase / phosphopantothenate---cysteine ligase: coaBC (TPY_1135).
3) (R)-4'-Phosphopantothenoyl-L-cysteine => Pantetheine 4'-phosphate. (R)-4'-Phosphopantothenoyl-L-cysteine <=> Pantetheine 4'-phosphate + CO2 (R03269, EC 4.1.1.36). Catalysed by phosphopantothenoylcysteine decarboxylase / phosphopantothenate---cysteine ligase: coaBC.
4) Pantetheine 4'-phosphate <=> Dephospho-CoA. ATP + Pantetheine 4'-phosphate <=> Diphosphate + Dephospho-CoA (R03035, EC 2.7.7.3). Catalysed by pantetheine-phosphate adenylyltransferase: coaD (TPY_1202).
5) Dephospho-CoA => CoA. ATP + Dephospho-CoA <=> ADP + CoA (R00130, EC 2.7.1.24). Catalysed by dephospho-CoA kinase: coaE (TPY_1060).

## Pyrimidine degradation, uracil => beta-alanine, thymine => 3-aminoisobutanoate (module M00046, complete in this genome)
1) Uracil <=> 5,6-Dihydrouracil. 5,6-Dihydrouracil + NAD+ <=> Uracil + NADH + H+ (R00977, EC 1.3.1.1). Catalysed by dihydropyrimidine dehydrogenase (NAD+) subunit PreT: gltD (TPY_1319); dihydropyrimidine dehydrogenase (NAD+) subunit PreA: TPY_1320.
2) 5,6-Dihydrouracil => 3-Ureidopropionate. 5,6-Dihydrouracil + H2O <=> 3-Ureidopropionate (R02269, EC 3.5.2.2). Catalysed by dihydropyrimidinase: TPY_1321.
3) 3-Ureidopropionate => beta-Alanine. 3-Ureidopropionate + H2O <=> beta-Alanine + CO2 + Ammonia (R00905, EC 3.5.1.6). Catalysed by beta-ureidopropionase: TPY_1317; beta-ureidopropionase / N-carbamoyl-L-amino-acid hydrolase: TPY_0092.
4) New starting compound: Thymine => (R)-5,6-Dihydrothymine. (R)-5,6-Dihydrothymine + NAD+ <=> Thymine + NADH + H+ (R11026, EC 1.3.1.1). Catalysed by dihydropyrimidine dehydrogenase (NAD+) subunit PreT: gltD; dihydropyrimidine dehydrogenase (NAD+) subunit PreA: TPY_1320.
5) (R)-5,6-Dihydrothymine => (R)-3-Ureidoisobutyrate. (R)-5,6-Dihydrothymine + H2O <=> (R)-3-Ureidoisobutyrate (R03055, EC 3.5.2.2). Catalysed by dihydropyrimidinase: TPY_1321.
6) (R)-3-Ureidoisobutyrate => (R)-3-Amino-2-methylpropanoate. (R)-3-Ureidoisobutyrate + H2O <=> (R)-3-Amino-2-methylpropanoate + CO2 + Ammonia (R04666, EC 3.5.1.6). Catalysed by beta-ureidopropionase: TPY_1317; beta-ureidopropionase / N-carbamoyl-L-amino-acid hydrolase: TPY_0092.

## Further reactions
- 3-Aminopropanal => beta-Alanine. 3-Aminopropanal + NAD+ + H2O <=> beta-Alanine + NADH + H+ (R00904, EC 1.2.1.3). Catalysed by aldehyde dehydrogenase (NAD+): TPY_1318, TPY_3276.
- CoA + Apo-[acyl-carrier protein] => Acyl-carrier protein + Adenosine 3',5'-bisphosphate. CoA + Apo-[acyl-carrier protein] <=> Adenosine 3',5'-bisphosphate + Acyl-carrier protein (R01625, EC 2.7.8.7). Catalysed by holo-[acyl-carrier protein] synthase: acpS (TPY_0931), TPY_2081.
- Pyruvate => (S)-2-Acetolactate. (S)-2-Acetolactate + CO2 <=> 2 Pyruvate (R00226, EC 2.2.1.6). Catalysed by acetolactate synthase I/II/III large subunit: ilvB (TPY_0677).
- (S)-2-Acetolactate => (R)-2,3-Dihydroxy-3-methylbutanoate. (R)-2,3-Dihydroxy-3-methylbutanoate + NADP+ <=> (S)-2-Acetolactate + NADPH + H+ (R04439, EC 1.1.1.86). Catalysed by ketol-acid reductoisomerase: ilvC (TPY_0674).
- (R)-2,3-Dihydroxy-3-methylbutanoate => 3-Methyl-2-oxobutanoic acid. (R)-2,3-Dihydroxy-3-methylbutanoate <=> 3-Methyl-2-oxobutanoic acid + H2O (R04441, EC 4.2.1.9). Catalysed by dihydroxy-acid dehydratase: ilvD (TPY_0287).
- Pantetheine => Pantetheine 4'-phosphate. ATP + Pantetheine <=> ADP + Pantetheine 4'-phosphate (R02971, EC 2.7.1.33). Catalysed by type III pantothenate kinase: coaX.
- N-((R)-Pantothenoyl)-L-cysteine => (R)-4'-Phosphopantothenoyl-L-cysteine. ATP + N-((R)-Pantothenoyl)-L-cysteine <=> ADP + (R)-4'-Phosphopantothenoyl-L-cysteine (R04391, EC 2.7.1.33). Catalysed by type III pantothenate kinase: coaX.

## Modules complete in this genome
- Pyrimidine degradation, uracil => beta-alanine, thymine => 3-aminoisobutanoate (M00046)
- Pantothenate biosynthesis, valine/L-aspartate => pantothenate (M00119)
- Coenzyme A biosynthesis, pantothenate => CoA (M00120)
